Organism: Eucalyptus grandis
Source: MapMan bin assignment (PLAZA 5.0)

Mannan O-acetyltransferase (2):
LOC104441639 LOC104443378

Endo-beta-1,4-mannanase (11):
- Eucgr.F02942
- LOC104419716 (mannan endo-1,4-beta-mannosidase 7)
- LOC104424609 (mannan endo-1,4-beta-mannosidase 7)
- LOC104424923 (mannan endo-1,4-beta-mannosidase 2)
- LOC104427075 (mannan endo-1,4-beta-mannosidase 4)
- LOC104427077 (mannan endo-1,4-beta-mannosidase 4)
- LOC104432699 (mannan endo-1,4-beta-mannosidase 6)
- LOC104440753 (mannan endo-1,4-beta-mannosidase 2)
- LOC104445648 (mannan endo-1,4-beta-mannosidase 6)
- LOC104449005 (mannan endo-1,4-beta-mannosidase 7)
- LOC104452009 (mannan endo-1,4-beta-mannosidase 5)

MapMan bin: Cell wall organisation > hemicellulose > heteromannan > modification and degradation
Identifier: 21.2.3.2
Parent bin: Cell wall organisation > hemicellulose > heteromannan
Child terms with annotated genes: Cell wall organisation > hemicellulose > heteromannan > modification and degradation > mannan O-acetyltransferase (MOAT) (2); Cell wall organisation > hemicellulose > heteromannan > modification and degradation > endo-beta-1,4-mannanase (11)
